Organism: Mucuna pruriens. Proteins placed by automatic annotation (unreviewed entries).

Sub-pathway: 2-dehydro-3-deoxy-D-gluconate from pectin
Step 1 of 5: pectinesterase (EC 3.1.1.11). Genes: PME6 (CR513_62550, A0A371E043), PME2.1 (CR513_60567, A0A371E5B4), PME28 (CR513_58837, A0A371E9S9), CR513_58088 (A0A371EBV9), PME40 (CR513_57915, A0A371EC66), PME29 (CR513_56371, A0A371EGA6), BP19 (CR513_52586, A0A371ER57), PME36 (CR513_52219, A0A371ERR6), PME29 (CR513_51476, A0A371ETN6), PME53 (CR513_49639, A0A371EYD2), PME28 (CR513_48804, A0A371F0H6), PECS-2.1 (CR513_47546, A0A371F3N4), PME31 (CR513_46233, A0A371F722), PME54 (CR513_45858, A0A371F7Y8), CR513_44633 (A0A371FB16), PME10 (CR513_44316, A0A371FBV3), PME40 (CR513_43415, A0A371FE43), PME52 (CR513_40261, A0A371FLU1), PME67 (CR513_39650, A0A371FP65), PME51 (CR513_37589, A0A371FTL0), PME29 (CR513_35591, A0A371FYX8), PME24 (CR513_34870, A0A371G0Q5), PME47 (CR513_34872, A0A371G0T8), CR513_31111 (A0A371GA42), PME41 (CR513_29045, A0A371GFA3), PME7 (CR513_29046, A0A371GFG4), PPME1 (CR513_28220, A0A371GHD9), PME53 (CR513_27144, A0A371GK61), PME53 (CR513_24896, A0A371GQZ8), PME61 (CR513_22652, A0A371GWH7), PME47 (CR513_21431, A0A371GZN6), CR513_20467 (A0A371H220), PME2.1 (CR513_19984, A0A371H399), CR513_18145 (A0A371H7W5), CR513_18146 (A0A371H826), PME31 (CR513_16723, A0A371HBM2), PME8 (CR513_16303, A0A371HCL8), PME12 (CR513_14694, A0A371HGH7), CR513_11191 (A0A371HQC6), CR513_10784 (A0A371HRJ3), CR513_10780 (A0A371HRT5), PME33 (CR513_09814, A0A371HTX1), PME51 (CR513_08945, A0A371HW37), PME68 (CR513_07673, A0A371HZA5), PME68 (CR513_07663, A0A371HZB1), PME12 (CR513_06296, A0A371I2T0), PME15 (CR513_05346, A0A371I556), PME41 (CR513_04591, A0A371I6Z1), PME28 (CR513_04590, A0A371I6Z5)
  [(1->4)-alpha-D-galacturonosyl methyl ester](n) + n H2O = [(1->4)-alpha-D-galacturonosyl](n) + n methanol + n H(+) [RHEA:22380]

Not placed at a step:
Other members. Genes: LAT59 (CR513_62466, A0A371E0A8), CR513_61009 (A0A371E455), CR513_58982 (A0A371E9H1), AT59 (CR513_56470, A0A371EFZ0), CR513_56189 (A0A371EGJ7), CR513_55228 (A0A371EJ34), PME48 (CR513_54774, A0A371EK64), PME10 (CR513_53788, A0A371EN06), CR513_52769 (A0A371EQB7), CAPH2 (CR513_51160, A0A371EUL9), PME29 (CR513_50361, A0A371EWG1), CR513_50103 (A0A371EXA2), QRT1 (CR513_49241, A0A371EZK2), QRT1 (CR513_48857, A0A371F0K6), CR513_47036 (A0A371F520), CR513_45201 (A0A371F9K1), CR513_45183 (A0A371F9K8), AT59 (CR513_45028, A0A371FA19), MPE3 (CR513_44622, A0A371FB12), CR513_41332 (A0A371FJA8), LAT59 (CR513_39583, A0A371FNP2), CR513_39296 (A0A371FPE4), PME10 (CR513_38859, A0A371FQH8), PME25 (CR513_34871, A0A371G0N4), CR513_33268 (A0A371G4Y6), CR513_30566 (A0A371GBH6), CR513_30197 (A0A371GCF4), PME10 (CR513_28537, A0A371GGP8), PME52 (CR513_28536, A0A371GGS7), CR513_27129 (A0A371GKA0), CR513_22946 (A0A371GW40), PME24 (CR513_21429, A0A371GZJ4), PME24 (CR513_19792, A0A371H3Q1), AT59 (CR513_16454, A0A371HCE7), PME22 (CR513_15111, A0A371HFQ3), PECS-2.1 (CR513_14138, A0A371HHY0), AT59 (CR513_13871, A0A371HIL5), CR513_13689 (A0A371HJ10), CR513_13503 (A0A371HJK4), CR513_12840 (A0A371HL75), CR513_10491 (A0A371HSH1), AT59 (CR513_10157, A0A371HT24), AT59 (CR513_08185, A0A371HY01), AT59 (CR513_07800, A0A371HZ10), CR513_00349 (A0A371IHN4), PME21 (CR513_00419, A0A371IHR4)

Pathway: pectin degradation (glycan metabolism) in Mucuna pruriens.
